A pathway in Mus musculus.

How the pathway is wired:
- Brca1 stimulates RPA (Rpa3:Rpa2:Rpa1 complex)
- XPC complex (Rad23b:Xpc:Rad23a:Cetn2 complex) stimulates Transcription factor II H (TFIIH) (Gtf2h5:Gtf2h4:Cdk7:Mnat1:Ccnh:Ercc2:Ercc3:Gtf2h1:Gtf2h2:Gtf2h3 complex) (XPC then recruits the general transcription/repair factor TFIIH to the lesion (10,11), which verifies the presence and location of damage (12), and then opens up the damaged DNA for subsequent excision R; PMID 29069470)
- Transcription factor II H (TFIIH) (Gtf2h5:Gtf2h4:Cdk7:Mnat1:Ccnh:Ercc2:Ercc3:Gtf2h1:Gtf2h2:Gtf2h3 complex) leads to DNA unwinding by XPB and XPD helicases
- Transcription factor II H (TFIIH) (Gtf2h5:Gtf2h4:Cdk7:Mnat1:Ccnh:Ercc2:Ercc3:Gtf2h1:Gtf2h2:Gtf2h3 complex) stimulates Ercc4
- Ercc4 stimulates Rfc1:Rfc2:Rfc3:Rfc4:Rfc5 complex (PMID 18079701)
- Rfc1:Rfc2:Rfc3:Rfc4:Rfc5 complex stimulates Pold1:Pold2:POLD3:Gm45928 complex (PMID 20227374)
- Rfc1:Rfc2:Rfc3:Rfc4:Rfc5 complex stimulates Pcna (PMID 15210332)
- Pold1:Pold2:POLD3:Gm45928 complex stimulates Lig1
- Pcna stimulates Pold1:Pold2:POLD3:Gm45928 complex
- Pcna stimulates Pole:Pole2:Pole3:Pole4 complex (https://www.bio-rad.com/en-ch/prime-pcr-assays/pathway/cell-cycle-transition-termination-dna-replication)
- Pcna stimulates Polk (PMID 20227374)
- Pcna stimulates Polh (PMID 21855803)
- Pole:Pole2:Pole3:Pole4 complex stimulates Lig1
- Polk stimulates Lig1
- Polh stimulates Lig1
- Xpa stimulates Ercc1
- Parp1 stimulates Chd1l
- Parp1 modifies Histone H2A (PMID 16473935, 22492724)
- [DNA damage signaling] stimulates Slx4:Slx4ip complex
- Slx4:Slx4ip complex stimulates Ercc1
- Gps1:Rbx1:Cul4a:Cul4b:Ercc8:Ddb1 complex stimulates Xab2
- UV-DDB; XPE complex (Parp1:Rbx1:Cul4a:Cul4b:Ddb2:Ddb1:Gps1 complex) catalyses Xpc (In case of UV-damage, UV-DDB ubiquitinates XPC; PMID 20368362, 15882621)
- UV-DDB; XPE complex (Parp1:Rbx1:Cul4a:Cul4b:Ddb2:Ddb1:Gps1 complex) catalyses Xpa (ubiquitination)
- Xpa binds Ercc3
- Xpa binds Ercc2
- RNA polymerase II stimulates Ercc6 (PMID 16751180)
- Ercc6 stimulates Ercc8
- Ercc8 catalyses Ercc6 (PMID 16751180)
- Uvssa stimulates Transcription factor II H (TFIIH) (Gtf2h5:Gtf2h4:Cdk7:Mnat1:Ccnh:Ercc2:Ercc3:Gtf2h1:Gtf2h2:Gtf2h3 complex) (UVSSA–TFIIH p62 interaction is crucial for progression of the TCR initiation process to unwind DNA damage; PMID 29069470)
- Brca1 stimulates RPA (Rpa3:Rpa2:Rpa1 complex) (PMID 23901102)
- Brca1 stimulates Rad18 (PMID 23901102)
- RPA (Rpa3:Rpa2:Rpa1 complex) stimulates Rfc1:Rfc2:Rfc3:Rfc4:Rfc5 complex (PMID 18079701)
- RPA (Rpa3:Rpa2:Rpa1 complex) stimulates Rad18 (PMID 19029798)
- Rad18 catalyses Pcna (PMID 32358495)
- Rad18 catalyses Xrcc1 (PMID 32358495)
- Ercc6 stimulates Xrcc1
- Legend: UV radiation DNA Mutated XP gene Nucleotide lesion Stimulation Ubiquitylation catalyses Legend: UV radiation DNA Mutated XP gene Nucleotide lesion Stimulation Ubiquitylation
- Legend: UV radiation DNA Mutated XP gene Nucleotide lesion Stimulation Ubiquitylation stimulates Legend: UV radiation DNA Mutated XP gene Nucleotide lesion Stimulation Ubiquitylation

Also drawn, without a connecting line: Brca1; Ercc3; Ercc2; Lig3

Members (57): Ercc6, Gtf2h5, Gtf2h4, Brca1, Slx4, Xab2, Polk, Chd1l, Gps1, Rpa3, Usp7, Uvssa, Xrcc1, Parp1, Rpa2, Hmgn1, Rpa1, Slx4ip, Rad23b, Xpa, Rad18, Pold1, Lig3, Polh, Lig1, Rbx1, Cul4a, Cul4b, Ercc8, Ddb1, Cdk7, Mnat1, Ccnh, Ercc2, Ercc3, Gtf2h1, Gtf2h2, Gtf2h3, Ercc1, Ercc4, Pold2, Pold3, Gm45928, Pole, Pole2, Pole3, Pole4, Pcna, Rfc1, Rfc2, Rfc3, Rfc4, Rfc5, Ddb2, Xpc, Rad23a, Cetn2

This is the pathway: Nucleotide excision repair in xeroderma pigmentosum
Mus musculus pathway, WikiPathways WP5114
This pathway was inferred from Homo sapiens pathway WP5114.gpml (WP5114_r139851) with a 91.0% conversion rate.
Classified as: nucleotide excision repair pathway; xeroderma pigmentosum; Cockayne syndrome; DNA repair pathway

This pathway describes the process of Nucleotide Excision Repair (NER) in Xeroderma Pigmentosum (XP). Nucleotide excision repair is a DNA repair mechanism that repairs DNA damaged by UV radiation. This type of damage produces bulky distortions in the shape of DNA double helix due to the addition of DNA adducts, mostly thymine dimers and 6,4-photoproducts.

Recognition of distortions leads to the removal of a short single-stranded DNA segment that includes the lesion, creating a single-strand gap in the DNA. That is subsequently filled in by DNA polymerase, which uses the undamaged strand as a template. NER can be divided into two subpathways (blobal genomic NER and transcription coupled NER) that differ only in their recognition of helix-distorting DNA damage. Nucleotide excision repair has more complexity in eukaryotes. 

Nucleotide excision repair (NER) is a particularly important DNA repair mechanism as evidenced by the severe human diseases that result from in-born genetic mutations of NER proteins including xeroderma pigmentosum and Cockayne syndrome.

This pathway was adapted from KEGG, REPAIRtoire, and Wikipedia. The pathway layout is based on KEGG.

Linked pathways: DNA damage signaling
Diagram labels: Step 2 - DNA binding and unwinding; Step 1 - Recognition of damaged DNA; Step 3 - Incision and excision; Early chromatin remodeling; Global genome repair; Step 4 - Gap-filling, DNA synthesis and ligation; DNA polymerases; Inhibition of UV-DDB when no UV-damage is present. With UV damage, inhibition is lifted; UVR; UV-damaged DNA; Transcription-coupled repair; The choice of DNA ligase depends on the DNA polymerase involved in repair synthesis and probably the stage of the cell cycle (Moser et al. 2007).; In non-replicating cells; In replicating cells; Ligation
Notes on components:
- Polk: DNA polymerase kappa
- Xpa: "Furthermore, the DDB2 complex-mediated ubiquitylation plays a role in recruiting XPA to damaged sites".
- Xpa: One of the key roles of XPA is to coordinate the assembly of other NER core factors around the DNA damage site before lesion excision
- Xpa: XPA functions in damage verification step in NER, as well as a molecular scaffold to assemble other NER core factors around the DNA damage site
- Polh: DNA polymerase eta
- Cdk7: This subcomplex dissociates after XPA binds
- POLD3: DNA polymerase delta
- Ddb2: Structural analysis revealed that DDB2 interacts extensively with DNA containing a lesion, while DDB1 stabilizes DDB2 but does not bind to DNA. DDB2 unwinds and kinks the DNA, and the lesion is consequently flipped out and partially held in a shallow binding pocket of DDB2
- Cetn2: "CENTRIN 2 enhances the affinity of XPC/RAD23B for DNA distortions"
Literature for components:
- Brca1: PMID 23901102
- Xab2: PMID 33010169
- Chd1l: PMID 23045548
- Gps1: PMID 22118460
- RNA polymerase II: PMID 23906714
- Parp1: PMID 23045548
- Ercc6: PMID 29955842
- Slx4ip: PMID 31495888
- Rad23b: PMID 10854423
- Xpa: PMID 20368362, 26865925, 32235701
- Xpa: PMID 11972036, 32235701
- Lig1: PMID 17643379
- Ercc4: PMID 21452186
- Cul4a: PMID 22453236
- Ddb2: PMID 20368362
- Cetn2: PMID 21676658
References:
- Huttner D et al. (2008) Cooperation of replication protein A with the ubiquitin ligase Rad18 in DNA damage bypass. Cell Cycle. PMID 19029798
- Sugasawa K et al. (2005) UV-induced ubiquitylation of XPC protein mediated by UV-DDB-ubiquitin ligase complex. Cell. PMID 15882621
- Graf N et al. . PMID 21452186
- Renaud E et al. (2011) Differential contribution of XPC, RAD23A, RAD23B and CENTRIN 2 to the UV-response in human cells. DNA Repair (Amst). PMID 21676658
- Vasquez KM et al. (2002) Human XPA and RPA DNA repair proteins participate in specific recognition of triplex-induced helical distortions. Proc Natl Acad Sci U S A. PMID 11972036
- Kumar N et al. (2020) The involvement of nucleotide excision repair proteins in the removal of oxidative DNA damage. Nucleic Acids Res. PMID 33010169
- Pines A et al. (2012) PARP1 promotes nucleotide excision repair through DDB2 stabilization and recruitment of ALC1. J Cell Biol. PMID 23045548
- Liu L et al. (2012) Essential role of the CUL4B ubiquitin ligase in extra-embryonic tissue development during mouse embryogenesis. Cell Res. PMID 22453236
- Miao F et al. (2000) 3-Methyladenine-DNA glycosylase (MPG protein) interacts with human RAD23 proteins. J Biol Chem. PMID 10854423
- Fadda E (2016) Role of the XPA protein in the NER pathway: A perspective on the function of structural disorder in macromolecular assembly. Comput Struct Biotechnol J. PMID 26865925
- Groisman R et al. (2006) CSA-dependent degradation of CSB by the ubiquitin-proteasome pathway establishes a link between complementation factors of the Cockayne syndrome. Genes Dev. PMID 16751180
- Moser J et al. (2007) Sealing of chromosomal DNA nicks during nucleotide excision repair requires XRCC1 and DNA ligase III alpha in a cell-cycle-specific manner. Mol Cell. PMID 17643379
- Zlatanou A et al. (2011) The hMsh2-hMsh6 complex acts in concert with monoubiquitinated PCNA and Pol η in response to oxidative DNA damage in human cells. Mol Cell. PMID 21855803
- Luijsterburg MS et al. (2012) DDB2 promotes chromatin decondensation at UV-induced DNA damage. J Cell Biol. PMID 22492724
- Rapić-Otrin V et al. (2002) Sequential binding of UV DNA damage binding factor and degradation of the p48 subunit as early events after UV irradiation. Nucleic Acids Res. PMID 12034848
- Majka J et al. (2004) The PCNA-RFC families of DNA clamps and clamp loaders. Prog Nucleic Acid Res Mol Biol. PMID 15210332
- Kapetanaki MG et al. (2006) The DDB1-CUL4ADDB2 ubiquitin ligase is deficient in xeroderma pigmentosum group E and targets histone H2A at UV-damaged DNA sites. Proc Natl Acad Sci U S A. PMID 16473935
- Borszéková Pulzová L et al. (2020) XPA: DNA Repair Protein of Significant Clinical Importance. Int J Mol Sci. PMID 32235701
- Okuda M et al. (2017) Common TFIIH recruitment mechanism in global genome and transcription-coupled repair subpathways. Nucleic Acids Res. PMID 29069470
- Takedachi A et al. (2010) DDB2 complex-mediated ubiquitylation around DNA damage is oppositely regulated by XPC and Ku and contributes to the recruitment of XPA. Mol Cell Biol. PMID 20368362
- Vermeulen W et al. (2013) Mammalian transcription-coupled excision repair. Cold Spring Harb Perspect Biol. PMID 23906714
- Ogi T et al. (2010) Three DNA polymerases, recruited by different mechanisms, carry out NER repair synthesis in human cells. Mol Cell. PMID 20227374
- Fischer ES et al. (2011) The molecular basis of CRL4DDB2/CSA ubiquitin ligase architecture, targeting, and activation. Cell. PMID 22118460
- Tian F et al. (2013) BRCA1 promotes the ubiquitination of PCNA and recruitment of translesion polymerases in response to replication blockade. Proc Natl Acad Sci U S A. PMID 23901102
- Zhang H et al. (2019) SLX4IP acts with SLX4 and XPF-ERCC1 to promote interstrand crosslink repair. Nucleic Acids Res. PMID 31495888
- Thakar T et al. (2020) Ubiquitinated-PCNA protects replication forks from DNA2-mediated degradation by regulating Okazaki fragment maturation and chromatin assembly. Nat Commun. PMID 32358495
- Lee J et al. (2007) DCAFs, the missing link of the CUL4-DDB1 ubiquitin ligase. Mol Cell. PMID 17588513
- Zhang ET et al. (2015) Architecture of the human XPC DNA repair and stem cell coactivator complex. Proc Natl Acad Sci U S A. PMID 26627236
- Menoni H et al. (2018) The transcription-coupled DNA repair-initiating protein CSB promotes XRCC1 recruitment to oxidative DNA damage. Nucleic Acids Res. PMID 29955842
- Mocquet V et al. (2008) Sequential recruitment of the repair factors during NER: the role of XPG in initiating the resynthesis step. EMBO J. PMID 18079701